One subsystem of Gut microbiome atlas model msp_0622, a genome-scale metabolic model of unclassified Christensenellaceae-Catabacteriaceae (metagenomic species pangenome msp_0622): 10 reactions.
The model file names no subsystems; reactions are grouped by the subsystem or pathway that their identifiers have in BiGG, VMH, KEGG or MetaCyc, so a group may be only a fragment of its pathway.

- ATP + Toxopyrimidine => ADP + 4-Amino-5-phosphomethyl-2-methylpyrimidine in the cytosol. ATP:4-amino-5-hydroxymethyl-2-methylpyrimidine 5-phosphotransferase (EC 2.7.1.49), no gene assigned.
- ATP + 4-Amino-5-phosphomethyl-2-methylpyrimidine <=> ADP + 4-Amino-2-methyl-5-diphosphomethylpyrimidine in the cytosol. ATP:4-amino-2-methyl-5-phosphomethylpyrimidine phosphotransferase (EC 2.7.4.7), no gene assigned.
- H+ + 4-Methyl-5--2-phosphoethyl-thiazole + 4-Amino-2-methyl-5-diphosphomethylpyrimidine <=> PPi + Thiamine phosphate in the cytosol. 2-Methyl-4-amino-5-hydroxymethylpyrimidine-diphosphate:4-methyl-5- (EC 2.5.1.3), no gene assigned.
- H2O + Thiamine phosphate => Phosphate + H+ + Thiamin in the cytosol. thiamin phosphatase, extracellular (EC 3.1.3.-, 3.1.3.2), no gene assigned.
- ATP + Thiamin => AMP + TPP in the cytosol. ATP:thiamin pyrophosphotransferase (EC 2.7.6.2), no gene assigned.
- H2O + TPP => Phosphate + H+ + Thiamine phosphate in the cytosol. Thiamin diphosphate phosphohydrolase (EC 3.6.1.15), no gene assigned.
- ATP + TPP <=> ADP + Thiamin triphosphate in the cytosol. ATP:thiamin pyrophosphotransferase (EC 2.7.4.15, 2.7.6.2), no gene assigned.
- ATP + 4-Methyl-5--2-hydroxyethyl-thiazole => ADP + 4-Methyl-5--2-phosphoethyl-thiazole in the cytosol. ATP:4-methyl-5-(2-hydroxyethyl)-thiazole 2-phosphotransferase (EC 2.7.1.50), no gene assigned.
- Pyruvate + H+ + Glyceraldehyde3-phosphate => CO2 + 1-deoxy-D-xylulose5-phosphate in the cytosol. 1-Deoxy-D-xylulose-5-phosphate pyruvate-lyase (carboxylating) (EC 2.2.1.7), no gene assigned.
- L-Cysteine + C15811 <=> L-Alanine + C15812 in the cytosol. L-cysteine:[ThiI] sulfurtransferase (EC 2.8.1.7), no gene assigned.

Subsystem: Thiamine metabolism